Snx10
Organism: Rattus norvegicus (translated from human by orthology)
Identifier: F7FI04

Regulation collected from pathway and interaction resources:
Foxp3 regulates transcription of Snx10 [HTRIdb; PMID 20554955]
Binding partners, no direction known: Arl6ip1 [HuRI, IntAct; PMID 25416956, 32296183]